phloridzin biosynthesis

Organism: Zea mays Ki11
Source: MaizeGDB_E2P2_Ki11 E2P2 pathway table (computationally predicted pathway/genome database)

Identifier: PWY-6515
Pathway class: Flavonoid Biosynthesis
Expected taxonomic range: Viridiplantae
Expected taxonomic range: Viridiplantae
References: PMID 20356611, 20410591

Summary (from the reference record of this pathway):
phlorizin is a phenylproponoid derivative also known as phloretin 2-beta glucoside, it is a dihydrochalcone and the structure closely resembles the precursors chalcones [PMID 20356611]. phlorizin was first discovered in 1835 as a bitter tasting compound in barks of apple trees. Its distribution in the plant kingdom seems more widely present in the Malus species. Tissue distribution of the compound differs considerably; in Malus pumila and Lithocarpus polystachyus it mainly exists in fruits, in Malus hupehensis it is found in the stem and root barks, young leaves and fruits. The root bark contained more of it than the stem bark [PMID 20410591]. In Malus domestica, 90% of the soluble phenolics in the leaves is that of the dihydrochalcone phlorizin. This compound has been used for medicinal properties for a long time, modern medicine uses it in the control of blood sugar levels, protective agent to the heart from scavenging oxygen free radicals and antioxidant injuries. Studies have also shown that phlorizin has estrogenic and antiestrogenic activities [PMID 20410591]. Dihydrochalcones are related to flavonoids but very less is known about their biosynthetic route, some enzymes have been cloned and it seems to depend on the presence of a dehydrogenase that can convert the substrate p-dihydrocoumaroyl-CoA from 4-coumaroyl-CoA. No phlorizin biosynthesis occurs in Pyrus communis which is a closely related species of apples. This is due to the absence of the enzyme capable of catalyzing the first step of the biosynthesis namely the formation of p-dihydrocoumaroyl-CoA from 4-coumaroyl-CoA.

Reaction steps:
1. (E)-4-coumaroyl-CoA + NADPH + H+ => dihydro-4-coumaroyl-CoA + NADP+ (EC 1.3.1.117; RXN-11467)
   no enzyme is linked to this step in the database
2. dihydro-4-coumaroyl-CoA + 3 malonyl-CoA + 3 H+ => phloretin + 4 coenzyme A + 3 CO2 (EC 2.3.1.74; RXN-11468)
   enzyme: chalcone synthase, encoded by Zm00030ab045420, Zm00030ab113480, Zm00030ab199260, Zm00030ab222710
3. UDP-α-D-glucose + phloretin => phlorizin + UDP (EC 2.4.1.357; RXN-11465)
   no enzyme is linked to this step in the database

Genes (4): Zm00030ab045420, Zm00030ab113480, Zm00030ab199260, Zm00030ab222710
